MapMan bin: Protein homeostasis > ubiquitin-proteasome system > membrane-associated protein degradation > ER-associated protein degradation (ERAD) > HRD1 E3 ubiquitin ligase complex > adaptor protein component HRD3
Species: Zostera marina
Database: MapMan bin assignment (PLAZA 5.0)
Identifier: 19.2.4.2.1.3
Parent bin: Protein homeostasis > ubiquitin-proteasome system > membrane-associated protein degradation > ER-associated protein degradation (ERAD) > HRD1 E3 ubiquitin ligase complex

Genes assigned to this bin (1):
- Zosma06g27220
